Organism: Oryza meridionalis
Source: OmeridionalisCyc enzyme list, placed on PMN pathways by enzyme name (computationally predicted pathway/genome database)

Reactions in order:
1. sulfite + dioxygen + H2O => hydrogen peroxide + sulfate (EC 1.8.3.1)
   enzyme: sulfite oxidase, encoded by OMERI12G07380, OMERI02G01140

Genes (2): OMERI12G07380, OMERI02G01140

The pathway described above is: sulfite oxidation IV

Identifier: PWY-5326
Pathway class: Sulfite Oxidation
Evidence in the reference record: computational

Summary (from the reference record of this pathway):
General background: Sulfite is generated endogenously by the metabolism of sulfur-containing amino acids such as methionine and cysteine. In addition, sulfite is formed from sulfur dioxide, an environmental pollutant, and is provided exogenously, either as a constituent of certain fruits, or as a preservative in dried fruits, vegetables and wine [PMID 8586770] [PMID 16407262]. Sulfite in excess will cause damage to the organism, by breaking disulfide bridges (sulfitolysis), forming metabolic inhibitors such as hydroxysulfonates and interfere with the availability of essential cations required for nutrition. About the pathway: Sulfite oxidation is different in plants and animals. In vertebrates the role of sulfite oxidation lays in the detoxification of sulfite derived from the decomposition of sulfur-containing amino acids. Plants assimilate sulfur by reducing sulfate via sulfite to sulfide to form cysteine. One major point is the different location of sulfite oxidase (SO). The enzyme is found in vertebrates in the mitochondria whereas the plant SO has been localized to the peroxisome [PMID 15653809]. Sulfite oxidation constitutes a converse pathway to sulfate assimilation which has been found in chloroplasts. Therefore, peroxisomal sulfite detoxification solves the problem of having two counteracting pathways in the same cell compartment [PMID 16307306]. In contrast to its animal counterpart SO lacks the heme domain, hence being the only known Mo enzyme that possesses no other redox-active centers [PMID 11598126]. It has been demonstrated that the reaction catalyzed by sulfite oxidase involves the conversion of molecular oxygen into hydrogen peroxide [PMID 16407262]. While sulfite produced during the process of sulfate assimilation is fast converted into sulfide, SO has been discussed to serve as 'safety valve' to detoxify increased levels of sulfite [PMID 16307306] which would be harmful to plants. Under such conditions (high sulfite concentration) the catalase in the peroxisomes is inhibited and excess hydrogen peroxide adds sulfite oxidizing capacities in a non-enzymatically way, hence both enzymatic and non-enzymatic steps are involved in the sulfite oxidation in plants [PMID 16407262].
